KEGG_NUCLEAR_PORE_COMPLEX_PROTEIN_NUP62
Populus trichocarpa, PlantGSEA

nuclear pore complex protein Nup62

Genes (1):
- Potri.014G057000
